Organism: Shimia abyssi. Proteins placed by automatic annotation (unreviewed entries).

Sub-pathway: 5-phospho-alpha-D-ribose 1-diphosphate from D-ribose 5-phosphate (route I)
Step 1 of 1: ribose-phosphate diphosphokinase (EC 2.7.6.1). Genes: prs (CLV88_11520, A0A2P8F7H8)
  D-ribose 5-phosphate + ATP = 5-phospho-alpha-D-ribose 1-diphosphate + AMP + H(+) [RHEA:15609]

Sub-pathway: 5-phospho-alpha-D-ribose 1-diphosphate from D-ribose 5-phosphate (route II)
Step 3 of 3: ribose 1,5-bisphosphate phosphokinase (EC 2.7.4.23). Genes: CLV88_11790 (A0A2P8F736)
  alpha-D-ribose 1,5-bisphosphate + ATP = 5-phospho-alpha-D-ribose 1-diphosphate + ADP [RHEA:20109]

Not placed at a step:
Member: phosphopentomutase (EC 5.4.2.7). Genes: deoB (CLV88_101554, A0A2P8FKB5)
  alpha-D-ribose 1-phosphate = D-ribose 5-phosphate [RHEA:18793]
  2-deoxy-alpha-D-ribose 1-phosphate = 2-deoxy-D-ribose 5-phosphate [RHEA:27658]

Pathway: 5-phospho-alpha-D-ribose 1-diphosphate biosynthesis (metabolic intermediate biosynthesis) in Shimia abyssi.
